Pathway: Phenylalanine, tyrosine and tryptophan biosynthesis - Actinobacillus succinogenes
KEGG pathway asu00400
Organism: Actinobacillus succinogenes (Prokaryotes > Bacteria > other Gammaproteobacteria > Actinobacillus)
The steps and any description are KEGG's general ones. This genome's genes are matched to them by orthology.
Class: Metabolism > Amino acid metabolism

Shikimate pathway, phosphoenolpyruvate + erythrose-4P => chorismate (module M00022, complete in this genome)
1. Phosphoenolpyruvate + D-Erythrose 4-phosphate => 2-Dehydro-3-deoxy-D-arabino-heptonate 7-phosphate. Phosphoenolpyruvate + D-Erythrose 4-phosphate + H2O <=> 2-Dehydro-3-deoxy-D-arabino-heptonate 7-phosphate + Orthophosphate (R01826, EC 2.5.1.54). Catalysed by 3-deoxy-7-phosphoheptulonate synthase: Asuc_1570, Asuc_1428.
2. 2-Dehydro-3-deoxy-D-arabino-heptonate 7-phosphate => 3-Dehydroquinate. 2-Dehydro-3-deoxy-D-arabino-heptonate 7-phosphate <=> 3-Dehydroquinate + Orthophosphate (R03083, EC 4.2.3.4). Catalysed by 3-dehydroquinate synthase: Asuc_0263.
3. 3-Dehydroquinate <=> 3-Dehydroshikimate. 3-Dehydroquinate <=> 3-Dehydroshikimate + H2O (R03084, EC 4.2.1.10). Catalysed by 3-dehydroquinate dehydratase II: Asuc_0641.
4. 3-Dehydroshikimate <=> Shikimate. Shikimate + NADP+ <=> 3-Dehydroshikimate + NADPH + H+ (R02413, EC 1.1.1.25). Catalysed by shikimate dehydrogenase: Asuc_0337.
5. Shikimate => Shikimate 3-phosphate. ATP + Shikimate <=> ADP + Shikimate 3-phosphate (R02412, EC 2.7.1.71). Catalysed by shikimate kinase: Asuc_0264.
6. Shikimate 3-phosphate <=> 5-O-(1-Carboxyvinyl)-3-phosphoshikimate. Phosphoenolpyruvate + Shikimate 3-phosphate <=> Orthophosphate + 5-O-(1-Carboxyvinyl)-3-phosphoshikimate (R03460, EC 2.5.1.19). Catalysed by 3-phosphoshikimate 1-carboxyvinyltransferase: Asuc_0924.
7. 5-O-(1-Carboxyvinyl)-3-phosphoshikimate => Chorismate. 5-O-(1-Carboxyvinyl)-3-phosphoshikimate <=> Chorismate + Orthophosphate (R01714, EC 4.2.3.5). Catalysed by chorismate synthase: Asuc_0966.

Tryptophan biosynthesis, chorismate => tryptophan (module M00023, complete in this genome)
1. Chorismate => Anthranilate. Chorismate + Ammonia <=> Anthranilate + Pyruvate + H2O (R00985, EC 4.1.3.27). Catalysed by anthranilate synthase component I: Asuc_1272; anthranilate synthase component II: Asuc_1271. Alternatively: Chorismate + L-Glutamine <=> Anthranilate + Pyruvate + L-Glutamate (R00986, EC 4.1.3.27). Catalysed by anthranilate synthase component I: Asuc_1272; anthranilate synthase component II: Asuc_1271.
2. Anthranilate <=> N-(5-Phospho-D-ribosyl)anthranilate. N-(5-Phospho-D-ribosyl)anthranilate + Diphosphate <=> Anthranilate + 5-Phospho-alpha-D-ribose 1-diphosphate (R01073, EC 2.4.2.18). Catalysed by anthranilate phosphoribosyltransferase: Asuc_1270.
3. N-(5-Phospho-D-ribosyl)anthranilate <=> 1-(2-Carboxyphenylamino)-1-deoxy-D-ribulose 5-phosphate (R03509, EC 5.3.1.24). Catalysed by indole-3-glycerol phosphate synthase / phosphoribosylanthranilate isomerase: Asuc_1269.
4. 1-(2-Carboxyphenylamino)-1-deoxy-D-ribulose 5-phosphate <=> Indoleglycerol phosphate. 1-(2-Carboxyphenylamino)-1-deoxy-D-ribulose 5-phosphate <=> Indoleglycerol phosphate + CO2 + H2O (R03508, EC 4.1.1.48). Catalysed by indole-3-glycerol phosphate synthase / phosphoribosylanthranilate isomerase: Asuc_1269.
5. Indoleglycerol phosphate <=> L-Tryptophan. L-Serine + Indoleglycerol phosphate <=> L-Tryptophan + D-Glyceraldehyde 3-phosphate + H2O (R02722, EC 4.2.1.20). Catalysed by tryptophan synthase alpha chain: Asuc_1479; tryptophan synthase beta chain: Asuc_1478.

Phenylalanine biosynthesis, chorismate => phenylpyruvate => phenylalanine (module M00024, partly present)
1. Chorismate <=> Prephenate (R01715, EC 5.4.99.5). Catalysed by chorismate mutase / prephenate dehydratase: Asuc_1924; chorismate mutase / prephenate dehydrogenase: Asuc_1569.
2. Prephenate => Phenylpyruvate. Prephenate <=> Phenylpyruvate + H2O + CO2 (R01373, EC 4.2.1.51, 4.2.1.91). Catalysed by cyclohexadienyl dehydratase: Asuc_1338; chorismate mutase / prephenate dehydratase: Asuc_1924.
3. Phenylpyruvate <=> L-Phenylalanine. L-Phenylalanine + 2-Oxoglutarate <=> Phenylpyruvate + L-Glutamate (R00694, EC 2.6.1.1, 2.6.1.9). Catalysed by aspartate aminotransferase: Asuc_1574; histidinol-phosphate aminotransferase: Asuc_0923, Asuc_0633.

Tyrosine biosynthesis, chorismate => HPP => tyrosine (module M00025, partly present)
1. Chorismate <=> Prephenate. Reaction R01715 (Asuc_1924, Asuc_1569), as in step 1 of module M00024.
2. Prephenate <=> 3-(4-Hydroxyphenyl)pyruvate. Prephenate + NAD+ <=> 3-(4-Hydroxyphenyl)pyruvate + CO2 + NADH + H+ (R01728, EC 1.3.1.12). Catalysed by chorismate mutase / prephenate dehydrogenase: Asuc_1569.
3. 3-(4-Hydroxyphenyl)pyruvate <=> L-Tyrosine. L-Tyrosine + 2-Oxoglutarate <=> 3-(4-Hydroxyphenyl)pyruvate + L-Glutamate (R00734, EC 2.6.1.1, 2.6.1.9). Catalysed by aspartate aminotransferase: Asuc_1574; histidinol-phosphate aminotransferase: Asuc_0923, Asuc_0633.

Further reactions
- L-Arogenate => L-Phenylalanine. L-Arogenate <=> L-Phenylalanine + H2O + CO2 (R00691, EC 4.2.1.51, 4.2.1.91). Catalysed by cyclohexadienyl dehydratase: Asuc_1338; chorismate mutase / prephenate dehydratase: Asuc_1924.
- Indoleglycerol phosphate <=> Indole. Indoleglycerol phosphate <=> Indole + D-Glyceraldehyde 3-phosphate (R02340, EC 4.2.1.20). Catalysed by tryptophan synthase alpha chain: Asuc_1479; tryptophan synthase beta chain: Asuc_1478.
- Indole => L-Tryptophan. L-Serine + Indole <=> L-Tryptophan + H2O (R00674, EC 4.2.1.20). Catalysed by tryptophan synthase alpha chain: Asuc_1479; tryptophan synthase beta chain: Asuc_1478.

Modules complete in this genome
- Shikimate pathway, phosphoenolpyruvate + erythrose-4P => chorismate (M00022)
- Tryptophan biosynthesis, chorismate => tryptophan (M00023)
